MapMan bin: Solute transport > carrier-mediated transport > MOP superfamily
Species: Eucalyptus grandis
Database: MapMan bin assignment (PLAZA 5.0)
Identifier: 24.2.4
Parent bin: Solute transport > carrier-mediated transport
Child terms with annotated genes: Solute transport > carrier-mediated transport > MOP superfamily > MATE family (95); Solute transport > carrier-mediated transport > MOP superfamily > lipid-linked oligosaccharide transporter (RFT) (1)

Solute transport > carrier-mediated transport > MOP superfamily > MATE family (95):
Eucgr.A02048, Eucgr.C00965, Eucgr.C02272, Eucgr.C02273, Eucgr.C02400, Eucgr.C02409, Eucgr.C02411, Eucgr.D01922, Eucgr.D01972, Eucgr.F00271, Eucgr.F00275, Eucgr.F00276, Eucgr.F00278, Eucgr.F00505, Eucgr.F00506, Eucgr.F00509, Eucgr.I01314, Eucgr.J03200, Eucgr.L00936, Eucgr.L02464, Eucgr.L02523, Eucgr.L02538, Eucgr.L02539, Eucgr.L03433, Eucgr.L03585,
LOC104415164, LOC104415413, LOC104415425, LOC104415751, LOC104416338, LOC104416372, LOC104416383, LOC104416416, LOC104416632, LOC104418811, LOC104418873, LOC104419018, LOC104421517, LOC104422826, LOC104423689, LOC104423690, LOC104424390, LOC104425105, LOC104425317, LOC104425812, LOC104426174, LOC104429290, LOC104430771, LOC104432348, LOC104433170,
LOC104433171, LOC104433172, LOC104433174, LOC104433175, LOC104433176, LOC104433506, LOC104433507, LOC104433508, LOC104433509, LOC104434201, LOC104435495, LOC104437431, LOC104437433, LOC104437435, LOC104437438, LOC104439678, LOC104439693, LOC104441396, LOC104441397, LOC104441801, LOC104441844, LOC104442466, LOC104442912, LOC104443419, LOC104443438,
LOC104443459, LOC104443474, LOC104445285, LOC104445893, LOC104447997, LOC104448083, LOC104448468, LOC104448469, LOC104448719, LOC104449068, LOC104449210, LOC104449535, LOC104451242, LOC104451243, LOC104451519, LOC104453371, LOC104454656, LOC104454660, LOC104455665, LOC120286184

Solute transport > carrier-mediated transport > MOP superfamily > lipid-linked oligosaccharide transporter (RFT) (1):
- LOC104454409 (protein RFT1 homolog)
